Clusters of the STRING functional association network
Organism: Ornithorhynchus anatinus

Vomeronasal receptor, type 1, and Vomeronasal organ pheromone receptor family, V1R: F7G0F0_ORNAN, F7EUE1_ORNAN, F6Z2F9_ORNAN, F6TD99_ORNAN, F6X4F4_ORNAN
Vomeronasal organ pheromone receptor family, V1R: F7FTH7_ORNAN, F6X033_ORNAN, F6V9A7_ORNAN, F7F3R9_ORNAN, F6PK99_ORNAN, F7BPV9_ORNAN, F7G2T5_ORNAN, F7GBT5_ORNAN, F6S0D2_ORNAN, F6TRZ4_ORNAN, F6SSA0_ORNAN, F6ZQC2_ORNAN, F6TE18_ORNAN
Vomeronasal organ pheromone receptor family, V1R: F6S0D2_ORNAN, F6TRZ4_ORNAN, F6SSA0_ORNAN, F6ZQC2_ORNAN, F6TE18_ORNAN
Vomeronasal receptor, type 1, and Vomeronasal organ pheromone receptor family, V1R: F7FTH7_ORNAN, F6X033_ORNAN, F6V9A7_ORNAN, F6PK99_ORNAN, F7BPV9_ORNAN, F7G2T5_ORNAN
Vomeronasal receptor, type 1, and Vomeronasal organ pheromone receptor family, V1R: F7DGS0_ORNAN, F7DG49_ORNAN, F6VP66_ORNAN, ORNANAV1R3093, F6QIM5_ORNAN, F6PN93_ORNAN, F6VR23_ORNAN, F7EDT8_ORNAN, F6VF99_ORNAN, F6UGI3_ORNAN, F6TKU3_ORNAN, F6SPT3_ORNAN, F6YTR3_ORNAN
Vomeronasal receptor, type 1, and Pheromone receptor activity: F7DG49_ORNAN, F6VP66_ORNAN, F6QIM5_ORNAN, F6PN93_ORNAN, F6VF99_ORNAN, F6UGI3_ORNAN, F6TKU3_ORNAN
Vomeronasal receptor, type 1, and Vomeronasal organ pheromone receptor family, V1R: F7DGS0_ORNAN, ORNANAV1R3093, F6VR23_ORNAN, F7EDT8_ORNAN, F6YTR3_ORNAN
Pheromone receptor activity, and Vomeronasal organ pheromone receptor family, V1R: F7ABH8_ORNAN, F6ZZJ4_ORNAN, F7C614_ORNAN, F7FV19_ORNAN, F7BPF2_ORNAN, F6TCI6_ORNAN
Vomeronasal receptor, type 1, and Vomeronasal organ pheromone receptor family, V1R: F6YV29_ORNAN, F7F3C0_ORNAN, F7EHD7_ORNAN, F7BPX5_ORNAN, F6WNP4_ORNAN
Vomeronasal receptor, type 1, and Pheromone receptor activity: F7F3R4_ORNAN, F6S2Z3_ORNAN, F7BEX1_ORNAN, F7DZN9_ORNAN, F6UH98_ORNAN, F6TE41_ORNAN
Pheromone receptor activity, and Vomeronasal organ pheromone receptor family, V1R: F7G677_ORNAN, ORNANAV1R3133, F6S3F7_ORNAN, F6YXY7_ORNAN, F7GBK4_ORNAN, F7FDG8_ORNAN
Mixed, incl. Processing of Intronless Pre-mRNAs, and Dephosphorylation of RNA polymerase II C-terminal domain: UBE3D, DCLRE1A, RPRD1A, ICE1, ZC3H4, ZC3H3, CPSF2, CSTF2, TIAL1, MSI2, ZC3H14, CPSF6, F6TUK6_ORNAN, PCF11, F7BCF3_ORNAN, SSU72, RBBP6, CPSF4, CPSF3, WDR33, F7G6L9_ORNAN, CSTF1, F6S170_ORNAN, CPSF1, CPSF7, ZC3H6, ICE2, PAPOLG, NUDT21, F7A5G2_ORNAN, WDR82, PAPOLA, DAZAP1, CSTF3, F7G433_ORNAN, XRN2, F7BMQ4_ORNAN, F7EJG0_ORNAN, ZC3H8, F7EYX7_ORNAN, MSI1, TIA1, K7EBH5_ORNAN, SYMPK, K7EE48_ORNAN, ENSOANP00000032547, K7EHH1_ORNAN
Pheromone response: F6R9J5_ORNAN, F6Z0F7_ORNAN, F7AAV5_ORNAN, F6TBA7_ORNAN, F6ZMK8_ORNAN, ORNANAV1R3066, F7DPX6_ORNAN, F6ZC99_ORNAN, ORNANAV1R3092, F7C7I9_ORNAN, ORNANAV1R3252, ORNANAV1R3162, F7EYP4_ORNAN, F7EYP1_ORNAN, F6ZMW5_ORNAN, F6S4P0_ORNAN, F7FHP4_ORNAN, F7FM54_ORNAN, F7FFZ7_ORNAN, F7BES6_ORNAN, F7CR31_ORNAN, F7ECM6_ORNAN, F6YML3_ORNAN
Mixed, incl. Processing of Intronless Pre-mRNAs, and Dephosphorylation of RNA polymerase II C-terminal domain: UBE3D, DCLRE1A, RPRD1A, ICE1, ZC3H4, ZC3H3, CPSF2, CSTF2, TIAL1, CPSF6, F6TUK6_ORNAN, PCF11, F7BCF3_ORNAN, SSU72, RBBP6, CPSF4, CPSF3, WDR33, F7G6L9_ORNAN, CSTF1, F6S170_ORNAN, CPSF1, CPSF7, ZC3H6, ICE2, PAPOLG, NUDT21, F7A5G2_ORNAN, WDR82, PAPOLA, CSTF3, XRN2, F7BMQ4_ORNAN, F7EJG0_ORNAN, ZC3H8, F7EYX7_ORNAN, TIA1, K7EBH5_ORNAN, SYMPK, K7EE48_ORNAN, ENSOANP00000032547, K7EHH1_ORNAN
Taste receptor protein (TAS2R), and Vomeronasal organ pheromone receptor family, V1R: F6R9J5_ORNAN, F6Z0F7_ORNAN, F7AAV5_ORNAN, F6TBA7_ORNAN, F6ZMK8_ORNAN, ORNANAV1R3066, F7DPX6_ORNAN, F6ZC99_ORNAN, ORNANAV1R3092, F7C7I9_ORNAN, F7EYP4_ORNAN, F7EYP1_ORNAN, F7FHP4_ORNAN, F7FM54_ORNAN, F7FFZ7_ORNAN, F7CR31_ORNAN, F7ECM6_ORNAN, F6YML3_ORNAN
Taste receptor protein (TAS2R), and Vomeronasal organ pheromone receptor family, V1R: F6R9J5_ORNAN, F6TBA7_ORNAN, F6ZMK8_ORNAN, ORNANAV1R3066, F7DPX6_ORNAN, F6ZC99_ORNAN, ORNANAV1R3092, F7EYP4_ORNAN, F7FHP4_ORNAN, F7FFZ7_ORNAN, F7CR31_ORNAN, F7ECM6_ORNAN, F6YML3_ORNAN
Vomeronasal organ pheromone receptor family, V1R: F6TBA7_ORNAN, F6ZMK8_ORNAN, F7EYP4_ORNAN, F7FFZ7_ORNAN, F7ECM6_ORNAN
Processing of Intronless Pre-mRNAs, and Regulation of lncRNA transcription: UBE3D, DCLRE1A, ICE1, ZC3H4, ZC3H3, CPSF2, CSTF2, TIAL1, CPSF6, PCF11, F7BCF3_ORNAN, SSU72, RBBP6, CPSF4, CPSF3, WDR33, F7G6L9_ORNAN, CSTF1, F6S170_ORNAN, CPSF1, CPSF7, ZC3H6, ICE2, PAPOLG, NUDT21, WDR82, PAPOLA, CSTF3, F7BMQ4_ORNAN, ZC3H8, F7EYX7_ORNAN, TIA1, K7EBH5_ORNAN, SYMPK, K7EE48_ORNAN, ENSOANP00000032547
Taste receptor protein (TAS2R), and Pheromone receptor activity: F6R9J5_ORNAN, F6ZC99_ORNAN, ORNANAV1R3092, F7FHP4_ORNAN, F6YML3_ORNAN
Vomeronasal receptor, type 1, and Vomeronasal organ pheromone receptor family, V1R: ORNANAV1R3252, ORNANAV1R3162, F6ZMW5_ORNAN, F6S4P0_ORNAN, F7BES6_ORNAN
Vomeronasal receptor, type 1, and Pheromone receptor activity: ORNANAV1R3094, F6PH63_ORNAN, F7F7L1_ORNAN, F7G672_ORNAN, F6SUY6_ORNAN, F7CQ42_ORNAN
Processing of Intronless Pre-mRNAs, and Regulation of lncRNA transcription: DCLRE1A, ZC3H4, ZC3H3, CPSF2, CSTF2, TIAL1, CPSF6, PCF11, F7BCF3_ORNAN, SSU72, CPSF4, CPSF3, WDR33, F7G6L9_ORNAN, CSTF1, F6S170_ORNAN, CPSF1, CPSF7, ZC3H6, PAPOLG, NUDT21, WDR82, PAPOLA, CSTF3, F7BMQ4_ORNAN, F7EYX7_ORNAN, K7EBH5_ORNAN, SYMPK, K7EE48_ORNAN
Vomeronasal receptor, type 1, and Vomeronasal organ pheromone receptor family, V1R: F7F2Z3_ORNAN, ORNANAV1R3136, F7E9G0_ORNAN, F6WQ46_ORNAN, F6U798_ORNAN, ORNANAV1R3109
Pheromone receptor activity, and Vomeronasal receptor, type 1: F6YEQ7_ORNAN, F6YDV6_ORNAN, F7FR45_ORNAN, F7F2Z9_ORNAN, F6Z4I0_ORNAN, F6RXX4_ORNAN, ORNANAV1R3233, F7DG70_ORNAN, F7DPI4_ORNAN, ORNANAV1R3138, F7A166_ORNAN, ORNANAV1R3139, F7E5K8_ORNAN, F6PGJ8_ORNAN, F7C646_ORNAN, F6QX11_ORNAN, ORNANAV1R3157, ORNANAV1R3170, F6YIU0_ORNAN, F6YIS3_ORNAN, F6QCR8_ORNAN, ORNANAV1R3260, ORNANAV1R3040, LOC114813882, F7F7F2_ORNAN, ORNANAV1R3258, F6U800_ORNAN, F6UC89_ORNAN, ORNANAV1R3152, F6T4C8_ORNAN, F6S5P3_ORNAN, F7E6X7_ORNAN, F7FQ29_ORNAN, F7E511_ORNAN, F6Q2W6_ORNAN, F7CSG5_ORNAN, ORNANAV1R3034, ORNANAV1R3148, F6UEB1_ORNAN, ORNANAV1R3146, F6RJX0_ORNAN
Pheromone receptor activity, and Vomeronasal receptor, type 1: F6YEQ7_ORNAN, F6YDV6_ORNAN, F7FR45_ORNAN, F7F2Z9_ORNAN, F6RXX4_ORNAN, ORNANAV1R3233, ORNANAV1R3138, F7A166_ORNAN, ORNANAV1R3139, F7E5K8_ORNAN, F7C646_ORNAN, F6QX11_ORNAN, ORNANAV1R3157, ORNANAV1R3170, F6QCR8_ORNAN, ORNANAV1R3260, ORNANAV1R3040, LOC114813882, ORNANAV1R3258, ORNANAV1R3152, F6S5P3_ORNAN, F7E6X7_ORNAN, F7E511_ORNAN, F6Q2W6_ORNAN, F7CSG5_ORNAN, ORNANAV1R3034, F6UEB1_ORNAN, ORNANAV1R3146, F6RJX0_ORNAN
Pheromone receptor activity: F6YEQ7_ORNAN, F6YDV6_ORNAN, F7FR45_ORNAN, F7F2Z9_ORNAN, F6RXX4_ORNAN, ORNANAV1R3233, F7E5K8_ORNAN, ORNANAV1R3157, ORNANAV1R3170, F6QCR8_ORNAN, ORNANAV1R3260, LOC114813882, ORNANAV1R3258, ORNANAV1R3152, F6S5P3_ORNAN, F7E6X7_ORNAN, F7E511_ORNAN, F6Q2W6_ORNAN, F7CSG5_ORNAN, ORNANAV1R3034, F6UEB1_ORNAN, ORNANAV1R3146, F6RJX0_ORNAN
Vomeronasal receptor, type 1, and Pheromone receptor activity: F6YEQ7_ORNAN, F7FR45_ORNAN, F6RXX4_ORNAN, F7E5K8_ORNAN, ORNANAV1R3170, F6QCR8_ORNAN, ORNANAV1R3260, LOC114813882, ORNANAV1R3258, ORNANAV1R3152, F6S5P3_ORNAN, F7E6X7_ORNAN, F7E511_ORNAN, F7CSG5_ORNAN, ORNANAV1R3034, ORNANAV1R3146, F6RJX0_ORNAN
Vomeronasal receptor, type 1, and Pheromone receptor activity: F7FR45_ORNAN, F6RXX4_ORNAN, ORNANAV1R3170, F6QCR8_ORNAN, ORNANAV1R3260, LOC114813882, ORNANAV1R3258, ORNANAV1R3152, F6S5P3_ORNAN, F7E6X7_ORNAN, F7CSG5_ORNAN, ORNANAV1R3034
Vomeronasal receptor, type 1, and Pheromone receptor activity: F6QCR8_ORNAN, ORNANAV1R3260, F6S5P3_ORNAN, F7E6X7_ORNAN, F7CSG5_ORNAN, ORNANAV1R3034
Processing of Intronless Pre-mRNAs: CPSF2, CSTF2, CPSF6, PCF11, F7BCF3_ORNAN, SSU72, CPSF4, CPSF3, WDR33, F7G6L9_ORNAN, CSTF1, F6S170_ORNAN, CPSF1, CPSF7, PAPOLG, NUDT21, WDR82, PAPOLA, CSTF3, F7BMQ4_ORNAN, K7EBH5_ORNAN, SYMPK, K7EE48_ORNAN
mRNA cleavage factor complex: CPSF2, CSTF2, PCF11, F7BCF3_ORNAN, SSU72, CPSF4, CPSF3, WDR33, CSTF1, F6S170_ORNAN, CPSF1, PAPOLG, WDR82, CSTF3, F7BMQ4_ORNAN, K7EBH5_ORNAN, SYMPK, K7EE48_ORNAN
mRNA cleavage and polyadenylation specificity factor complex: CPSF2, PCF11, SSU72, CPSF4, CPSF3, WDR33, CPSF1, WDR82, F7BMQ4_ORNAN, SYMPK, K7EE48_ORNAN
Pheromone receptor activity, and Ion homeostasis: F7DG70_ORNAN, F6YIU0_ORNAN, F6YIS3_ORNAN, F6UC89_ORNAN, F6T4C8_ORNAN, ORNANAV1R3148
Beta-Casp domain, and Fip1 motif: CPSF2, CPSF3, WDR33, CPSF1, F7BMQ4_ORNAN
Vomeronasal receptor, type 1, and Vomeronasal organ pheromone receptor family, V1R: F6TFQ7_ORNAN, F6TFH1_ORNAN, F7D7C0_ORNAN, F7FS60_ORNAN, F6Q3G6_ORNAN, F6PW67_ORNAN, ORNANAV1R3144, F6RXE2_ORNAN, F6VYK9_ORNAN, LOC114813728, ORNANAV1R3163
Vomeronasal receptor, type 1, and Vomeronasal organ pheromone receptor family, V1R: F6TFH1_ORNAN, F7D7C0_ORNAN, F6PW67_ORNAN, ORNANAV1R3144, F6VYK9_ORNAN
Vomeronasal organ pheromone receptor family, V1R: F6TFX2_ORNAN, F6YF83_ORNAN, F7F2J7_ORNAN, F7D2N2_ORNAN, F7B235_ORNAN, F7AA74_ORNAN, F6U7J6_ORNAN, ORNANAV1R3088, F7E9F6_ORNAN, F7CIB6_ORNAN, F6PKL8_ORNAN, F6YSP9_ORNAN
Mixed, incl. Pheromone binding, and Vomeronasal receptor, type 1: F6YF83_ORNAN, F7D2N2_ORNAN, F6U7J6_ORNAN, ORNANAV1R3088, F7E9F6_ORNAN, F7CIB6_ORNAN, F6PKL8_ORNAN
Pheromone response: ORNANAV1R3229, ORNANAV1R3159, F6S258_ORNAN, F7FDG0_ORNAN, F6SET8_ORNAN
Processing of Intronless Pre-mRNAs: CSTF2, F7BCF3_ORNAN, CSTF1, F6S170_ORNAN, CSTF3
